A KEGG organism pathway
Organism: Geodermatophilus obscurus (Prokaryotes > Bacteria > Actinomycetota > Geodermatophilus)
Genes are placed on KEGG's reference pathway by orthology. The organism may not use every step.

[Reactions]
* L-Glutamate => gamma-L-Glutamyl-L-cysteine. ATP + L-Glutamate + L-Cysteine <=> ADP + Orthophosphate + gamma-L-Glutamyl-L-cysteine (R00894, EC 6.3.2.2). Catalysed by glutamate---cysteine ligase: Gobs_0205; glutamate---cysteine ligase / carboxylate-amine ligase: Gobs_2699, Gobs_4376.
* 5-Oxoproline => L-Glutamate. ATP + 5-Oxoproline + 2 H2O <=> ADP + Orthophosphate + L-Glutamate (R00251, EC 3.5.2.9). Catalysed by 5-oxoprolinase (ATP-hydrolysing) subunit A: Gobs_2198.
* Glutathione => Glutathione disulfide. Hydrogen peroxide + 2 Glutathione <=> Glutathione disulfide + 2 H2O (R00274, EC 1.11.1.9). Catalysed by glutathione peroxidase: Gobs_4894.
* Glutathione => Cys-Gly + L-Glutamate. Glutathione + H2O <=> Cys-Gly + L-Glutamate (R00494, EC 3.4.19.13). Catalysed by gamma-glutamyltranspeptidase / glutathione hydrolase: Gobs_1089, Gobs_2332.
* Cys-Gly => Glycine + L-Cysteine. Cys-Gly + H2O <=> L-Cysteine + Glycine (R00899, EC 3.4.11.1, 3.4.11.2). Catalysed by leucyl aminopeptidase: Gobs_1104, Gobs_3358; aminopeptidase N: Gobs_1546.
* Glutathione + L-Amino acid => (5-L-Glutamyl)-L-amino acid + Cys-Gly. Glutathione + L-Amino acid <=> Cys-Gly + (5-L-Glutamyl)-L-amino acid (R01262, EC 2.3.2.2). Catalysed by gamma-glutamyltranspeptidase / glutathione hydrolase: Gobs_1089, Gobs_2332.
* R-S-Glutathione => R-S-Cysteinylglycine + L-Glutamate. R-S-Glutathione + H2O <=> R-S-Cysteinylglycine + L-Glutamate (R03916, EC 2.3.2.2). Catalysed by gamma-glutamyltranspeptidase / glutathione hydrolase: Gobs_1089, Gobs_2332.
* R-S-Cysteinylglycine => S-Substituted L-cysteine + Glycine. R-S-Cysteinylglycine + H2O <=> S-Substituted L-cysteine + Glycine (R04951, EC 3.4.11.1, 3.4.11.2). Catalysed by leucyl aminopeptidase: Gobs_1104, Gobs_3358; aminopeptidase N: Gobs_1546.
* NADP+ => NADPH. Isocitrate + NADP+ <=> 2-Oxoglutarate + CO2 + NADPH + H+ (R00267, EC 1.1.1.42). Catalysed by isocitrate dehydrogenase: Gobs_4413.
* NADP+ => NADPH. 6-Phospho-D-gluconate + NADP+ <=> D-Ribulose 5-phosphate + CO2 + NADPH + H+ (R01528, EC 1.1.1.44). Catalysed by 6-phosphogluconate dehydrogenase: Gobs_0003.
* NADP+ => NADPH. beta-D-Glucose 6-phosphate + NADP+ <=> D-Glucono-1,5-lactone 6-phosphate + NADPH + H+ (R02736, EC 1.1.1.363, 1.1.1.49). Catalysed by glucose-6-phosphate 1-dehydrogenase: Gobs_0785, Gobs_2055, Gobs_2095, Gobs_2934.

Name of this pathway: Glutathione metabolism - Geodermatophilus obscurus
KEGG pathway gob00480
Class: Metabolism > Metabolism of other amino acids
